Pathway: Mycolic acid biosynthesis - Massilia antarctica
KEGG pathway manc00074
Organism: Massilia antarctica (Prokaryotes > Bacteria > Betaproteobacteria > Massilia)
Derived from the reference map by orthology, which does not show that the pathway is active here.
Class: Metabolism > Lipid metabolism

Mycolic acids are alpha-alkyl, beta-hydroxy long-chain fatty acids, which are essential components of the cell walls of mycobacteria and related bacteria such as Nocardia and Rhodococcus. The structures of mycolic acids are composed of a meromycolic chain and an alpha-branch. Functional groups and carbon chain lengths vary depending on the genus, species and strain levels of bacteria. Corynebacteria also synthesize mycolic acids, called corynomycolic acids, which are shorter and less modified than mycobacterial mycolic acids. In mycobacteria, the biosynthetic pathway starts with de novo synthesis and elongation of fatty acids by FAS I and FAS II, respectively. FAS II products undergo further elongation, desaturation and modification to produce meromycolic acids, while carboxylation of very-long-chain acyl-CoA further elongated by FAS I yields carboxyacyl-CoA (alpha-branch). Mycolic beta-ketoester formed by condensation of the activated meromycolic chain and the carboxylated acyl chain, upon reduction, leads to the mature mycolate, TMM (trehalose monomycolate). Mycolyltransferase (Ag85) then catalyzes the transfer of a mycolate from TMM to the cell wall arabinogalactan and to other TMMs to form mAGP and TDM (trehalose dimycolate), respectively.

Reactions
* Malonyl-CoA + Acyl-carrier protein => Malonyl-[acyl-carrier protein]. Malonyl-CoA + Acyl-carrier protein <=> CoA + Malonyl-[acyl-carrier protein] (R01626, EC 2.3.1.39). Catalysed by [acyl-carrier-protein] S-malonyltransferase: fabD (IV454_18425), IV454_24845.
* Apo-[acyl-carrier protein] => Acyl-carrier protein. CoA + Apo-[acyl-carrier protein] <=> Adenosine 3',5'-bisphosphate + Acyl-carrier protein (R01625, EC 2.7.8.7). Catalysed by holo-[acyl-carrier protein] synthase: IV454_18505.

Other genes on the map
* IV454_09000: acyl carrier protein [K02078]
* acpP (IV454_18435): acyl carrier protein [K02078]
* IV454_20045: hypothetical protein [K02078]
* IV454_27345: acyl carrier protein [K02078]
* IV454_27350: acyl carrier protein [K02078]
